MapMan bin: Vesicle trafficking > endocytic trafficking > ESCRT-mediated sorting > ESCRT-III complex > associated component FREE1
Species: Beta vulgaris
Database: MapMan bin assignment (PLAZA 5.0)
Identifier: 22.4.1.3.7
Parent bin: Vesicle trafficking > endocytic trafficking > ESCRT-mediated sorting > ESCRT-III complex

Genes assigned to this bin (4):
EL10Ac1g01824, EL10Ac1g02154, EL10Ac5g11714, EL10Ac6g15518
